Organism: Corvus brachyrhynchos. Proteins placed by automatic annotation (unreviewed entries).

Sub-pathway: D-glyceraldehyde 3-phosphate and acetaldehyde from 2-deoxy-alpha-D-ribose 1-phosphate
Step 2 of 2: deoxyribose-phosphate aldolase (EC 4.1.2.4). Genes: N302_04716 (A0A091EDC7)
  2-deoxy-D-ribose 5-phosphate = D-glyceraldehyde 3-phosphate + acetaldehyde [RHEA:12821]

Pathway: 2-deoxy-D-ribose 1-phosphate degradation (carbohydrate degradation) in Corvus brachyrhynchos.
